# Clade-specific metabolism > Brassicaceae > glucosinolate biosynthesis > secondary modifications > benzoyl-CoA ligase (BZO1)

Organism: Tripterygium wilfordii
Source: MapMan bin assignment (PLAZA 5.0)

Genes assigned to this bin (2):
- TWI53G0122
- TWI74G1284

Identifier: 30.1.1.10.5
Parent bin: Clade-specific metabolism > Brassicaceae > glucosinolate biosynthesis > secondary modifications
